# RNA processing > organelle machinery > RNA modification > C-to-U RNA editing > PPR-type RNA editing factor activities > RNA editing factor (CLB19)

Organism: Miscanthus sinensis
Source: MapMan bin assignment (PLAZA 5.0)

Genes assigned to this bin (1):
- Misin07G514700

Identifier: 16.11.3.3.4.41
Parent bin: RNA processing > organelle machinery > RNA modification > C-to-U RNA editing > PPR-type RNA editing factor activities
